L-isoleucine biosynthesis in Brumimicrobium oceani

Class: Amino-acid biosynthesis. Proteins placed by automatic annotation (unreviewed entries).

Sub-pathway: 2-oxobutanoate from L-threonine
Step 1 of 1: threonine ammonia-lyase (EC 4.3.1.19). Genes: ilvA (DIT68_00110, A0A2U2XG24)
  L-threonine = 2-oxobutanoate + NH4(+) [RHEA:22108]

Sub-pathway: L-isoleucine from 2-oxobutanoate
Step 1 of 4: acetolactate synthase (EC 2.2.1.6). Genes: ilvN (DIT68_00120, A0A2U2XFX9), ilvB (DIT68_00125, A0A2U2XG42)
  2 pyruvate + H(+) = (2S)-2-acetolactate + CO2 [RHEA:25249]
Step 3 of 4: dihydroxy-acid dehydratase (EC 4.2.1.9). Genes: ilvD (DIT68_00130, A0A2U2XG75)
  (2R)-2,3-dihydroxy-3-methylbutanoate = 3-methyl-2-oxobutanoate + H2O [RHEA:24809]
  (2R,3R)-2,3-dihydroxy-3-methylpentanoate = (S)-3-methyl-2-oxopentanoate + H2O [RHEA:27694]
Step 4 of 4: branched-chain-amino-acid transaminase (EC 2.6.1.42). Genes: DIT68_14465 (A0A2U2X283)
  L-leucine + 2-oxoglutarate = 4-methyl-2-oxopentanoate + L-glutamate [RHEA:18321]
  L-valine + 2-oxoglutarate = 3-methyl-2-oxobutanoate + L-glutamate [RHEA:24813]
  L-isoleucine + 2-oxoglutarate = (S)-3-methyl-2-oxopentanoate + L-glutamate [RHEA:24801]
Step 4 of 4: branched-chain-amino-acid transaminase (EC 2.6.1.42). Genes: ilvE (DIT68_00135, A0A2U2XFY4)
  L-isoleucine + 2-oxoglutarate = (S)-3-methyl-2-oxopentanoate + L-glutamate [RHEA:24801]
  L-leucine + 2-oxoglutarate = 4-methyl-2-oxopentanoate + L-glutamate [RHEA:18321]
  L-valine + 2-oxoglutarate = 3-methyl-2-oxobutanoate + L-glutamate [RHEA:24813]

Not placed at a step:
Other members. Genes: ilvC (DIT68_00115, A0A2U2XFX7)
